MapMan bin: Protein modification > dephosphorylation > protein dual-specificity protein phosphatase activities > MAP-kinase protein phosphatase *(MKP1/2)
Species: Solanum tuberosum
Database: MapMan bin assignment (Mercator4 v7, UniTato)
Identifier: 18.5.3.1
Parent bin: Protein modification > dephosphorylation > protein dual-specificity protein phosphatase activities

Genes assigned to this bin (7):
Soltu.DM.03G032590, Soltu.DM.05G025260, Soltu.DM.07G016560, Soltu.DM.01G024060, Soltu.DM.12G016090, Soltu.DM.12G023410, Soltu.DM.05G010110
